Pathway: Bladder cancer - Mustela putorius furo (domestic ferret)
KEGG pathway mpuf05219
Organism: Mustela putorius furo (domestic ferret) (Eukaryotes > Animals > Mammals > Carnivora)
The steps and any description are KEGG's general ones. This genome's genes are matched to them by orthology.
Class: Human Diseases > Cancer: specific types

The urothelium covers the luminal surface of almost the entire urinary tract, extending from the renal pelvis, through the ureter and bladder, to the proximal urethra. The majority of urothelial carcinoma are bladder carcinomas, and urothelial carcinomas of the renal pelvis and ureter account for only approximately 7% of the total. Urothelial tumours arise and evolve through divergent phenotypic pathways. Some tumours progress from urothelial hyperplasia to low-grade non-invasive superficial papillary tumours. More aggressive variants arise either from flat, high-grade carcinoma in situ (CIS) and progress to invasive tumours, or they arise de novo as invasive tumours. Low-grade papillary tumors frequently show a constitutive activation of the receptor tyrosine kinase-Ras pathway, exhibiting activating mutations in the HRAS and fibroblast growth factor receptor 3 (FGFR3) genes. In contrast, CIS and invasive tumors frequently show alterations in the TP53 and RB genes and pathways. Invasion and metastases are promoted by several factors that alter the tumour microenvironment, including the aberrant expression of E-cadherins (E-cad), matrix metalloproteinases (MMPs), angiogenic factors such as vascular endothelial growth factor (VEGF).

Interactions and regulation (reference wiring, genes placed by orthology):
HRAS activates BRAF/RAF1/ARAF.
BRAF/RAF1/ARAF activates MAP2K1/MAP2K2 by phosphorylation.
MAP2K1/MAP2K2 activates MAPK1/MAPK3 by phosphorylation.
MAPK1/MAPK3 activates RPS6KA5 by phosphorylation.
FGFR3 acts indirectly on HRAS/KRAS/NRAS.
HRAS/KRAS/NRAS activates BRAF/RAF1/ARAF.
RASSF1 has lost its interaction with HRAS/KRAS/NRAS.
DAPK3/DAPK2/DAPK1 has lost its interaction with MAPK1/MAPK3.
CDKN2A has lost its interaction with MDM2.
MDM2 inhibits TP53.
CDKN1A has lost its interaction with the complex of CDK4 + CCND1.
The complex of CDK4 + CCND1 phosphorylates RB1.
CDKN2A has lost its interaction with the complex of CDK4 + CCND1.
E2F1/E2F2/E2F3 dissociates from RB1.
EGF activates ERBB2 and EGFR.

Genes:
CCND1 (101670844): G1/S-specific cyclin-D1 [K04503]
CDKN1A (101671066): cyclin-dependent kinase inhibitor 1 [K06625]
MAPK1 (101671073): mitogen-activated protein kinase 1 [K04371; EC 2.7.11.24]
BRAF (101671970): serine/threonine-protein kinase B-raf isoform X1 [K04365; EC 2.7.11.1]
CDKN2A (101672555): cyclin-dependent kinase inhibitor 2A isoform X1 [K06621]
CDK4 (101673063): cyclin-dependent kinase 4 isoform X1 [K02089; EC 2.7.11.22]
MMP2 (101675156): 72 kDa type IV collagenase [K01398; EC 3.4.24.24]
VEGFA (101675945): vascular endothelial growth factor A [K05448]
CXCL8 (101676365): interleukin-8 [K10030]
UPK3A (101676575): uroplakin-3a [K19520]
DAPK3 (101676683): death-associated protein kinase 3 isoform X1 [K08803; EC 2.7.11.1]
MMP9 (101677351): matrix metalloproteinase-9 isoform X1 [K01403; EC 3.4.24.35]
TP53 (101677794): cellular tumor antigen p53 [K04451]
E2F2 (101678713): transcription factor E2F2 [K09389]
MAP2K2 (101678743): dual specificity mitogen-activated protein kinase kinase 2 [K04369; EC 2.7.12.2]
DAPK2 (101679190): death-associated protein kinase 2 isoform X1 [K08803; EC 2.7.11.1]
MAPK3 (101679748): mitogen-activated protein kinase 3 [K04371; EC 2.7.11.24]
101680359: cadherin-1-like isoform X1 [K05689]
MAP2K1 (101680975): dual specificity mitogen-activated protein kinase kinase 1 isoform X1 [K04368; EC 2.7.12.2]
KRAS (101681333): GTPase KRas isoform X3 [K07827]
HRAS (101681355): GTPase HRas isoform X1 [K02833]
E2F1 (101681681): transcription factor E2F1 isoform X1 [K17454]
CDH1 (101682346): cadherin-1 [K05689]
DAPK1 (101682361): death-associated protein kinase 1 isoform X1 [K08803; EC 2.7.11.1]
EGF (101682951): LOW QUALITY PROTEIN: pro-epidermal growth factor [K04357]
NRAS (101683038): GTPase NRas [K07828]
RASSF1 (101683293): ras association domain-containing protein 1 [K09850]
RB1 (101685420): retinoblastoma-associated protein [K06618]
EGFR (101685824): epidermal growth factor receptor [K04361; EC 2.7.10.1]
ARAF (101687799): serine/threonine-protein kinase A-Raf isoform X1 [K08845; EC 2.7.11.1]
HBEGF (101688241): proheparin-binding EGF-like growth factor [K08523]
MMP1 (101688986): interstitial collagenase [K01388; EC 3.4.24.7]
101689258: interstitial collagenase isoform X1 [K01388; EC 3.4.24.7]
MYC (101689754): myc proto-oncogene protein isoform X3 [K04377]
MDM2 (101689782): E3 ubiquitin-protein ligase Mdm2 isoform X1 [K06643; EC 2.3.2.27]
RPS6KA5 (101690295): ribosomal protein S6 kinase alpha-5 isoform X1 [K04445; EC 2.7.11.1]
RAF1 (101690482): RAF proto-oncogene serine/threonine-protein kinase isoform X1 [K04366; EC 2.7.11.1]
FGFR3 (101691659): fibroblast growth factor receptor 3 isoform X10 [K05094; EC 2.7.10.1]
ERBB2 (101693248): receptor tyrosine-protein kinase erbB-2 [K05083; EC 2.7.10.1]
E2F3 (101693488): transcription factor E2F3 isoform X1 [K06620]
THBS1 (101694197): thrombospondin-1 [K16857]
SRC (106003305): proto-oncogene tyrosine-protein kinase Src isoform X1 [K05704; EC 2.7.10.2]

Diseases:
Bladder cancer (H00022)

Related pathways:
MAPK signaling pathway; ErbB signaling pathway; Cell cycle; p53 signaling pathway; VEGF signaling pathway; Adherens junction
